Glycolysis in Saccharothrix tamanrassetensis

Class: Carbohydrate degradation. Proteins placed by automatic annotation (unreviewed entries).

Sub-pathway: D-glyceraldehyde 3-phosphate and glycerone phosphate from D-glucose
Step 3 of 4: diphosphate--fructose-6-phosphate 1-phosphotransferase (EC 2.7.1.90). Genes: pfp (FHS29_006527, A0A841CVC4)
  beta-D-fructose 6-phosphate + diphosphate = beta-D-fructose 1,6-bisphosphate + phosphate + H(+) [RHEA:13613]
Step 4 of 4: fructose-bisphosphate aldolase (EC 4.1.2.13). Genes: FHS29_001075 (A0A841CER3)
  beta-D-fructose 1,6-bisphosphate = D-glyceraldehyde 3-phosphate + dihydroxyacetone phosphate [RHEA:14729]

Sub-pathway: D-glyceraldehyde 3-phosphate from glycerone phosphate
Step 1 of 1: triose-phosphate isomerase (EC 5.3.1.1). Genes: tpiA (FHS29_005685, A0A841CSW9)
  D-glyceraldehyde 3-phosphate = dihydroxyacetone phosphate [RHEA:18585]

Sub-pathway: pyruvate from D-glyceraldehyde 3-phosphate
Step 2 of 5: phosphoglycerate kinase (EC 2.7.2.3). Genes: pgk (FHS29_005686, A0A841CUG1)
  (2R)-3-phosphoglycerate + ATP = (2R)-3-phospho-glyceroyl phosphate + ADP [RHEA:14801]
Step 3 of 5: phosphoglycerate mutase (2,3-diphosphoglycerate-dependent) (EC 5.4.2.11); phosphoglycerate mutase (2,3-diphosphoglycerate-independent) (EC 5.4.2.12). Genes: gpmA (FHS29_001270, A0A841CCJ0)
  (2R)-2-phosphoglycerate = (2R)-3-phosphoglycerate [RHEA:15901]
Step 4 of 5: phosphopyruvate hydratase (EC 4.2.1.11). Genes: eno (FHS29_002905, A0A841CG80)
  (2R)-2-phosphoglycerate = phosphoenolpyruvate + H2O [RHEA:10164]
Step 5 of 5: pyruvate kinase (EC 2.7.1.40). Genes: FHS29_002395 (A0A841CHH2)
  pyruvate + ATP = phosphoenolpyruvate + ADP + H(+) [RHEA:18157]

Not placed at a step:
Other members. Genes: pgi (FHS29_005674, A0A841CRT1)
